Pathway: beta-Lactam resistance - Hymenobacter sedentarius
KEGG pathway hyg01501
Organism: Hymenobacter sedentarius (Prokaryotes > Bacteria > Bacteroidota > Hymenobacter)
Derived from the reference map by orthology, which does not show that the pathway is active here.
Class: Human Diseases > Drug resistance: antimicrobial

Interactions and regulation (reference wiring, genes placed by orthology):
Key: -> activation, -| inhibition, => induced expression, =| repressed expression, --- binding, -+- dissociation, ..> indirect effect, -/- lost interaction, ... state change.
AUC43_11200 [nagZ]/AUC43_19540 [nagZ] -| AUC43_03105 [blaI] group (AUC43_03105 [blaI], AUC43_04810 [blaI], AUC43_10005 [blaI], AUC43_11790 [blaI]) (indirect effect)
beta-Lactam antibiotics -| AUC43_03700 [mrcA]/AUC43_09855 [mrcA]; AUC43_01340 [mrdA]/AUC43_08205 [mrdA]/AUC43_18505 [mrdA]; the complex of AUC43_12380 [acrB] group (AUC43_12380 [acrB], AUC43_12385 [acrB], AUC43_15985 [acrB], AUC43_19195 [acrB]) + AUC43_12375 [acrA]/AUC43_15980 [acrA] + AUC43_03570 [tolC] group (AUC43_03570 [tolC], AUC43_04840 [tolC], AUC43_14380 [tolC], AUC43_17215 [tolC], AUC43_19200 [tolC], AUC43_15990 [oprM])
beta-Lactam antibiotics -> AUC43_03110 [blaR1]/AUC43_04815 [blaR1]/AUC43_10010 [blaR1]
AUC43_03110 [blaR1]/AUC43_04815 [blaR1]/AUC43_10010 [blaR1] -| AUC43_03105 [blaI] group

Genes:
AUC43_11200: serine hydrolase [K01207; EC 3.2.1.52]
AUC43_19540: glycosyl hydrolase [K01207; EC 3.2.1.52]
AUC43_03110: hypothetical protein [K02172]
AUC43_04815: hypothetical protein [K02172]
AUC43_10010: hypothetical protein [K02172]
AUC43_03105: transcriptional regulator [K02171]
AUC43_04810: transcriptional regulator [K02171]
AUC43_10005: transcriptional regulator [K02171]
AUC43_11790: hypothetical protein [K02171]
AUC43_12375: hypothetical protein [K03585]
AUC43_15980: hemolysin D [K03585]
AUC43_12380: RND transporter [K18138]
AUC43_12385: acriflavine resistance protein B [K18138]
AUC43_15985: multidrug transporter AcrB [K18138]
AUC43_19195: acriflavin resistance protein [K18138]
AUC43_15990: RND transporter [K18139]
AUC43_03570: hypothetical protein [K12340]
AUC43_04840: hypothetical protein [K12340]
AUC43_14380: hypothetical protein [K12340]
AUC43_17215: hypothetical protein [K12340]
AUC43_19200: hypothetical protein [K12340]
AUC43_03700: transglycosylase [K05366; EC 2.4.99.28, 3.4.16.4]
AUC43_09855: transglycosylase [K05366; EC 2.4.99.28, 3.4.16.4]
AUC43_01340: peptidoglycan glycosyltransferase [K05515; EC 3.4.16.4]
AUC43_08205: hypothetical protein [K05515; EC 3.4.16.4]
AUC43_18505: hypothetical protein [K05515; EC 3.4.16.4]
